Tetrahydrofolate interconversion in Cladophialophora immunda

Class: One-carbon metabolism. Proteins placed by automatic annotation (unreviewed entries).

Member: glycine hydroxymethyltransferase (EC 2.1.2.1). Genes: PV07_06552 (A0A0D2C6E0), PV07_07582 (A0A0D2CW56)
  (6R)-5,10-methylene-5,6,7,8-tetrahydrofolate + glycine + H2O = (6S)-5,6,7,8-tetrahydrofolate + L-serine [RHEA:15481]
Member: formate--tetrahydrofolate ligase (EC 6.3.4.3). Genes: PV07_08190 (A0A0D2CY93)
  (6S)-5,6,7,8-tetrahydrofolate + formate + ATP = (6R)-10-formyltetrahydrofolate + ADP + phosphate [RHEA:20221]
Other members. Genes: PV07_05544 (A0A0D2CHV5), PV07_04477 (A0A0D2CSS0)
